Subunit: NUP153
Organism: Homo sapiens

Predicted complexes listed under this subunit:
NUP153, CDCA2 [hu.MAP]
NUP153, NUP50 [hu.MAP2]
VIM, NUP153, KPNA2 [hu.MAP2]
NUP153, CDCA2, TMEM209 [hu.MAP2]
RNGTT, NUP153, KPNA1, KIFC1, NUP50 [hu.MAP2]
NUP153, NCAPD2, MEA1, NUP54, NUP50 [Havugimana2012]
CLGN, NUP153, KPNA2, ADAM2, NUP50 [Compleat, NetworkBlast]
RGPD8, RANGAP1, NUP153, RANBP2, CDCA2, KIFC1, NUP50 [hu.MAP]
NUP153, KPNA2, RAD23A, VPS26B, NUP50 [Compleat, NetworkBlast]
RGPD8, RNGTT, NUP153, KPNA2, CDCA2, KLHL7, KIFC1, NUP50 [hu.MAP]
KPNA5, RNMT, KPNA6, RNGTT, NUP153, KPNA2, KPNA1, CDCA2, KIFC1, NUP50 [hu.MAP2]